Isopentenyl diphosphate biosynthesis via DXP pathway in Hymenobacter amundsenii

Class: Isoprenoid biosynthesis. Proteins placed by automatic annotation (unreviewed entries).

Sub-pathway: isopentenyl diphosphate from 1-deoxy-D-xylulose 5-phosphate
Step 1 of 6: 1-deoxy-D-xylulose-5-phosphate reductoisomerase (EC 1.1.1.267). Genes: dxr (CDA63_09350, A0A246FL02)
  2-C-methyl-D-erythritol 4-phosphate + NADP(+) = 1-deoxy-D-xylulose 5-phosphate + NADPH + H(+) [RHEA:13717]
Step 2 of 6: 2-C-methyl-D-erythritol 4-phosphate cytidylyltransferase (EC 2.7.7.60). Genes: ispD (CDA63_02700, A0A246FPZ1)
  2-C-methyl-D-erythritol 4-phosphate + CTP + H(+) = 4-CDP-2-C-methyl-D-erythritol + diphosphate [RHEA:13429]
Step 3 of 6: 4-(cytidine 5'-diphospho)-2-C-methyl-D-erythritol kinase (EC 2.7.1.148). Genes: ispE (CDA63_07930, A0A246FLS6)
  4-CDP-2-C-methyl-D-erythritol + ATP = 4-CDP-2-C-methyl-D-erythritol 2-phosphate + ADP + H(+) [RHEA:18437]
Step 4 of 6: 2-C-methyl-D-erythritol 2,4-cyclodiphosphate synthase (EC 4.6.1.12). Genes: ispF (CDA63_12345, A0A246FJT0)
  4-CDP-2-C-methyl-D-erythritol 2-phosphate = 2-C-methyl-D-erythritol 2,4-cyclic diphosphate + CMP [RHEA:23864]
Step 5 of 6: (E)-4-hydroxy-3-methylbut-2-enyl-diphosphate synthase (flavodoxin) (EC 1.17.7.3); (E)-4-hydroxy-3-methylbut-2-enyl-diphosphate synthase (ferredoxin) (EC 1.17.7.1). Genes: ispG (CDA63_15360, A0A246FI44)
  (2E)-4-hydroxy-3-methylbut-2-enyl diphosphate + oxidized [flavodoxin] + H2O + 2 H(+) = 2-C-methyl-D-erythritol 2,4-cyclic diphosphate + reduced [flavodoxin] [RHEA:43604]
  (2E)-4-hydroxy-3-methylbut-2-enyl diphosphate + 2 oxidized [2Fe-2S]-[ferredoxin] + H2O = 2-C-methyl-D-erythritol 2,4-cyclic diphosphate + 2 reduced [2Fe-2S]-[ferredoxin] + H(+) [RHEA:26119]
Step 6 of 6: 4-hydroxy-3-methylbut-2-enyl diphosphate reductase (EC 1.17.7.4). Genes: ispH (CDA63_08395, A0A246FLJ1)
  dimethylallyl diphosphate + 2 oxidized [2Fe-2S]-[ferredoxin] + H2O = (2E)-4-hydroxy-3-methylbut-2-enyl diphosphate + 2 reduced [2Fe-2S]-[ferredoxin] + 2 H(+) [RHEA:24825]
  isopentenyl diphosphate + 2 oxidized [2Fe-2S]-[ferredoxin] + H2O = (2E)-4-hydroxy-3-methylbut-2-enyl diphosphate + 2 reduced [2Fe-2S]-[ferredoxin] + 2 H(+) [RHEA:24488]
